Tetrahydrofolate interconversion in Marinobacterium halophilum

Class: One-carbon metabolism. Proteins placed by automatic annotation (unreviewed entries).

Member: glycine hydroxymethyltransferase (EC 2.1.2.1). Genes: glyA (CLV44_13016, A0A2P8EJJ6), glyA (CLV44_10984, A0A2P8EXE7)
  (6R)-5,10-methylene-5,6,7,8-tetrahydrofolate + glycine + H2O = (6S)-5,6,7,8-tetrahydrofolate + L-serine [RHEA:15481]
Member: methenyltetrahydrofolate cyclohydrolase (EC 3.5.4.9); methylenetetrahydrofolate dehydrogenase (NADP(+)) (EC 1.5.1.5). Genes: folD (CLV44_106103, A0A2P8EZN4)
  (6R)-5,10-methenyltetrahydrofolate + H2O = (6R)-10-formyltetrahydrofolate + H(+) [RHEA:23700]
  (6R)-5,10-methylene-5,6,7,8-tetrahydrofolate + NADP(+) = (6R)-5,10-methenyltetrahydrofolate + NADPH [RHEA:22812]
Other members. Genes: CLV44_103121 (A0A2P8F2A1)
